Gut microbiome atlas model msp_1036: One carbon pool by folate
Organism: unclassified Dialister (metagenomic species pangenome msp_1036)
17 reactions.
The model file names no subsystems; reactions are grouped by the subsystem or pathway that their identifiers have in BiGG, VMH, KEGG or MetaCyc, so a group may be only a fragment of its pathway.

1. 5,6,7,8-Tetrahydrofolate:NAD+ oxidoreductase, EC 1.5.1.3
   NADH + H+ + Dihydrofolate -> NAD + Tetrahydrofolate  (cytosol)

2. Formate:tetrahydrofolate ligase (ADP-forming), EC 3.5.4.9, 6.3.4.3
   ATP + Formate + Tetrahydrofolate -> ADP + Phosphate + 10-Formyltetrahydrofolate  (cytosol)

3. 5,10-Methenyltetrahydrofolate 5-hydrolase(decyclizing), EC 3.5.4.9, 6.3.4.3
   H2O + 5-10-Methenyltetrahydrofolate <-> H+ + 10-Formyltetrahydrofolate  (cytosol)

4. 10-Formyltetrahydrofolate:L-methionyl-tRNA N-formyltransferase, EC 2.1.2.9
   10-Formyltetrahydrofolate + L-Methionyl-tRNA -> H+ + Tetrahydrofolate + N-Formylmethionyl-tRNA  (cytosol)

5. dihydrofolate reductase, EC 1.5.1.3
   2 NADP + Tetrahydrofolate -> 2 NADPH + 2 H+ + Folate  (cytosol)

6. 5,6,7,8-Tetrahydrofolate:NAD+ oxidoreductase, EC 1.5.1.3
   2 NAD + Tetrahydrofolate <-> 2 NADH + 2 H+ + Folate  (cytosol)

7. 5,6,7,8-Tetrahydrofolate:NADP+ oxidoreductase, EC 1.5.1.3
   NADPH + H+ + Dihydrofolate -> NADP + Tetrahydrofolate  (cytosol)

8. 5,10-methylenetetrahydrofolate:NADP+ oxidoreductase, EC 1.5.1.5
   NADP + 5-10-Methylenetetrahydrofolate <-> NADPH + 5-10-Methenyltetrahydrofolate  (cytosol)

9. S-Aminomethyldihydrolipoylprotein:(6S)-tetrahydrofolate, EC 2.1.2.10
   H2O + 5-10-Methenyltetrahydrofolate <-> H+ + 5-Formyltetrahydrofolate  (cytosol)

10. 5-Formyltetrahydrofolate cyclo-ligase (ADP-forming), EC 6.3.3.2
   ATP + 5-Formyltetrahydrofolate -> ADP + Phosphate + 5-10-Methenyltetrahydrofolate  (cytosol)

11. rxn03005, EC 2.1.2.2
   H2O + 5-10-Methenyltetrahydrofolate + GAR -> 2 H+ + Tetrahydrofolate + N-Formyl-GAR  (cytosol)

12. 5-Formyltetrahydrofolate:L-glutamate N-formiminotransferase, EC 2.1.2.5
   L-Glutamate + 5-Formyltetrahydrofolate -> H+ + Tetrahydrofolate + N-Formyl-L-glutamate  (cytosol)

13. 5-methyltetrahydrofolate:NADP+ oxidoreductase, EC 1.5.1.20, 1.7.99.5
   NADPH + H+ + 5-10-Methylenetetrahydrofolate -> NADP + 5-Methyltetrahydrofolate  (cytosol)

14. Dihydrofolate:NAD+ oxidoreductase, EC 1.5.1.3
   NAD + Dihydrofolate -> NADH + H+ + Folate  (cytosol)

15. Dihydrofolate:NADP+ oxidoreductase, EC 1.5.1.3
   NADP + Dihydrofolate -> NADPH + H+ + Folate  (cytosol)

16. 5-Formiminotetrahydrofolate ammonia-lyase (cyclizing), EC 4.3.1.4
   2 H+ + 5-Formiminotetrahydrofolate -> NH3 + 5-10-Methenyltetrahydrofolate  (cytosol)

17. 5-methyltetrahydrofolate:NAD+ oxidoreductase, EC 1.5.1.20
   NADH + H+ + 5-10-Methylenetetrahydrofolate -> NAD + 5-Methyltetrahydrofolate  (cytosol)